Phosphotransferase system (PTS) - Roseicyclus marinus
KEGG pathway rmai02060
Organism: Roseicyclus marinus (Prokaryotes > Bacteria > Alphaproteobacteria > Roseicyclus)
Genes are placed on KEGG's reference pathway by orthology. The organism may not use every step.
Class: Environmental Information Processing > Membrane transport

[Interactions and regulation (reference wiring, genes placed by orthology)]
  ptsH activates MACH21_30790 [manXa] by phosphorylation.
  MACH21_30790 [manXa] is linked to D-Mannose 6-phosphate (relation type not given).
  D-Mannose is linked to MACH21_30790 [manXa] (relation type not given).
  Nitrogen is linked to PtsN (relation type not given).

[Genes]
  ptsH (MACH21_30800): HPr kinase [K02784]
  MACH21_30790: PTS fructose transporter subunit IIA [K02793; EC 2.7.1.191]
  ptsI (MACH21_06580): phosphoenolpyruvate--protein phosphotransferase [K08484; EC 2.7.3.9]
  PtsN (MACH21_32360): PTS lactose transporter subunit IIC [K02806; EC 2.7.1.-]
